MapMan bin: Nucleotide metabolism > purines > phosphotransfers > adenylate kinase
Species: Arabidopsis thaliana
Database: MapMan bin assignment (MapMan store resource 532)
Identifier: 6.1.4.1
Parent bin: Nucleotide metabolism > purines > phosphotransfers

Genes assigned to this bin (7):
ADK1, ADK, AMK2, AT2G39270, AT3G01820, AT5G50370, AT5G35170
